A KEGG organism pathway
Organism: Vibrio astriarenae (Prokaryotes > Bacteria > other Gammaproteobacteria > Vibrio)
Genes are placed on KEGG's reference pathway by orthology. The organism may not use every step.

[Reaction sequence 1 (genes listed for only part of it)]
(1) Sulfur-carrier protein => Adenylyl-[sulfur-carrier protein]. Sulfur-carrier protein + ATP <=> Adenylyl-[sulfur-carrier protein] + Diphosphate (R07459, EC 2.7.7.73). Catalysed by sulfur carrier protein ThiS adenylyltransferase: GT360_14475.
(2) Adenylyl-[sulfur-carrier protein] => Thiocarboxy-[sulfur-carrier protein]. [Enzyme]-S-sulfanylcysteine + Adenylyl-[sulfur-carrier protein] + Reduced acceptor <=> AMP + Thiocarboxy-[sulfur-carrier protein] + [Enzyme]-cysteine + Acceptor (R07461, EC 2.8.1.4). Catalysed by tRNA uracil 4-sulfurtransferase: thiI (GT360_03735).
(3) New starting compound: L-Tyrosine => Iminoglycine. L-Tyrosine + S-Adenosyl-L-methionine + Reduced acceptor <=> Iminoglycine + 4-Cresol + 5'-Deoxyadenosine + L-Methionine + Acceptor (R10246, EC 4.1.99.19). Catalysed by 2-iminoacetate synthase: thiH (GT360_14460).
(4) 1-Deoxy-D-xylulose 5-phosphate + Iminoglycine + Thiocarboxy-[sulfur-carrier protein] => 2-[(2R,5Z)-2-Carboxy-4-methylthiazol-5(2H)-ylidene]ethyl phosphate. 1-Deoxy-D-xylulose 5-phosphate + Iminoglycine + Thiocarboxy-[sulfur-carrier protein] <=> 2-[(2R,5Z)-2-Carboxy-4-methylthiazol-5(2H)-ylidene]ethyl phosphate + Sulfur-carrier protein + 2 H2O (R10247, EC 2.8.1.10). Catalysed by thiazole synthase: GT360_14465.
(5) 2-[(2R,5Z)-2-Carboxy-4-methylthiazol-5(2H)-ylidene]ethyl phosphate => 2-(2-Carboxy-4-methylthiazol-5-yl)ethyl phosphate. Reaction R09977. No gene is listed for this step.
(6) New starting compound: Aminoimidazole ribotide => 4-Amino-2-methyl-5-(phosphooxymethyl)pyrimidine. Aminoimidazole ribotide + S-Adenosyl-L-methionine <=> 4-Amino-2-methyl-5-(phosphooxymethyl)pyrimidine + 5'-Deoxyadenosine + L-Methionine + Formate + CO (R03472, EC 4.1.99.17). Catalysed by phosphomethylpyrimidine synthase: thiC (GT360_14485).
(7) 4-Amino-2-methyl-5-(phosphooxymethyl)pyrimidine => 4-Amino-5-hydroxymethyl-2-methylpyrimidine diphosphate. ATP + 4-Amino-2-methyl-5-(phosphooxymethyl)pyrimidine <=> ADP + 4-Amino-5-hydroxymethyl-2-methylpyrimidine diphosphate (R04509, EC 2.7.4.7). Catalysed by hydroxymethylpyrimidine/phosphomethylpyrimidine kinase: thiD (GT360_09540).
(8) 4-Amino-5-hydroxymethyl-2-methylpyrimidine diphosphate + 2-(2-Carboxy-4-methylthiazol-5-yl)ethyl phosphate => Thiamin monophosphate. 4-Amino-5-hydroxymethyl-2-methylpyrimidine diphosphate + 2-(2-Carboxy-4-methylthiazol-5-yl)ethyl phosphate <=> Thiamin monophosphate + Diphosphate + CO2 (R10712, EC 2.5.1.3). Catalysed by thiamine-phosphate pyrophosphorylase: thiE (GT360_09510), GT360_14480.
(9) Thiamin monophosphate => Thiamin diphosphate. ATP + Thiamin monophosphate <=> ADP + Thiamin diphosphate (R00617, EC 2.7.4.16). Catalysed by thiamine-monophosphate kinase: thiL (GT360_10935).

[Reaction sequence 2]
(1) 5-(2-Hydroxyethyl)-4-methylthiazole => 4-Methyl-5-(2-phosphooxyethyl)thiazole. ATP + 5-(2-Hydroxyethyl)-4-methylthiazole <=> ADP + 4-Methyl-5-(2-phosphooxyethyl)thiazole (R04448, EC 2.7.1.50). Catalysed by hydroxyethylthiazole kinase: thiM (GT360_09515).
(2) New starting compound: 4-Amino-5-hydroxymethyl-2-methylpyrimidine => 4-Amino-2-methyl-5-(phosphooxymethyl)pyrimidine. ATP + 4-Amino-5-hydroxymethyl-2-methylpyrimidine <=> ADP + 4-Amino-2-methyl-5-(phosphooxymethyl)pyrimidine (R03471, EC 2.7.1.49). Catalysed by hydroxymethylpyrimidine/phosphomethylpyrimidine kinase: thiD.
(3) 4-Amino-2-methyl-5-(phosphooxymethyl)pyrimidine => 4-Amino-5-hydroxymethyl-2-methylpyrimidine diphosphate. Reaction R04509 (thiD), as in step 7 of reaction sequence 1.
(4) 4-Amino-5-hydroxymethyl-2-methylpyrimidine diphosphate + 4-Methyl-5-(2-phosphooxyethyl)thiazole => Thiamin monophosphate. 4-Amino-5-hydroxymethyl-2-methylpyrimidine diphosphate + 4-Methyl-5-(2-phosphooxyethyl)thiazole <=> Diphosphate + Thiamin monophosphate (R03223, EC 2.5.1.3). Catalysed by thiamine-phosphate pyrophosphorylase: thiE, GT360_14480.

[Further reactions]
- Thiamin monophosphate => Thiamine. Thiamin monophosphate + H2O <=> Thiamine + Orthophosphate (R02135, EC 3.1.3.1, 3.1.3.100). Catalysed by alkaline phosphatase: GT360_06575; ribosome biogenesis GTPase / thiamine phosphate phosphatase: rsgA (GT360_11175), rsgA (GT360_13090).
- Thiamin diphosphate => Thiamin monophosphate. Thiamin diphosphate + H2O <=> Thiamin monophosphate + Orthophosphate (R00615, EC 3.6.1.-). Catalysed by ribosome biogenesis GTPase / thiamine phosphate phosphatase: rsgA.
- Thiamin diphosphate => Thiamin triphosphate. Thiamin diphosphate + ADP <=> Thiamin triphosphate + AMP (R11319, EC 2.7.4.3). Catalysed by adenylate kinase: GT360_04140.
- Thiamine => 4-Amino-5-hydroxymethyl-2-methylpyrimidine + 5-(2-Hydroxyethyl)-4-methylthiazole. Thiamine + H2O <=> 4-Amino-5-hydroxymethyl-2-methylpyrimidine + 5-(2-Hydroxyethyl)-4-methylthiazole + H+ (R02133, EC 3.5.99.2). Catalysed by thiaminase (transcriptional activator TenA): tenA (GT360_09520).
- 4-Amino-5-aminomethyl-2-methylpyrimidine => 4-Amino-5-hydroxymethyl-2-methylpyrimidine. 4-Amino-5-aminomethyl-2-methylpyrimidine + H2O <=> 4-Amino-5-hydroxymethyl-2-methylpyrimidine + Ammonia (R09993, EC 3.5.99.2). Catalysed by thiaminase (transcriptional activator TenA): tenA.
- D-Glyceraldehyde 3-phosphate + Pyruvate => 1-Deoxy-D-xylulose 5-phosphate. Pyruvate + D-Glyceraldehyde 3-phosphate <=> 1-Deoxy-D-xylulose 5-phosphate + CO2 (R05636, EC 2.2.1.7). Catalysed by 1-deoxy-D-xylulose-5-phosphate synthase: GT360_03710.
- [Enzyme]-cysteine + L-Cysteine => [Enzyme]-S-sulfanylcysteine. [Enzyme]-cysteine + L-Cysteine <=> [Enzyme]-S-sulfanylcysteine + L-Alanine (R07460, EC 2.8.1.7). Catalysed by cysteine desulfurase: GT360_03150, nifS (GT360_06365).

Name of this pathway: Thiamine metabolism - Vibrio astriarenae
KEGG pathway vas00730
Class: Metabolism > Metabolism of cofactors and vitamins

[Modules complete in this genome]
- Thiamine biosynthesis, prokaryotes, AIR (+ DXP/tyrosine) => TMP/TPP (M00127)
- Thiamine salvage pathway, HMP/HET => TMP (M00899)
